# Cytoskeleton in muscle cells - Peromyscus leucopus (white-footed mouse)
KEGG pathway pleu04820
Organism: Peromyscus leucopus (white-footed mouse) (Eukaryotes > Animals > Mammals > Rodents)
Derived from the reference map by orthology, which does not show that the pathway is active here.
Class: Cellular Processes > Cell motility

## Genes
Actg1 (114680598): LOW QUALITY PROTEIN: actin, cytoplasmic 2 [K05692]
Itga10 (114680916): LOW QUALITY PROTEIN: integrin alpha-10 [K06586]
Vcan (114680969): versican core protein isoform X1 [K06793]
Sptbn5 (114681108): LOW QUALITY PROTEIN: spectrin beta chain, non-erythrocytic 5 [K06115]
Capn3 (114681123): calpain-3 isoform X1 [K08573; EC 3.4.22.54]
Xirp1 (114681276): LOW QUALITY PROTEIN: xin actin-binding repeat-containing protein 1 [K27381]
Fbln2 (114681300): fibulin-2 isoform X1 [K17307]
Tmem43 (114681342): transmembrane protein 43 [K27488]
Sptbn4 (114681564): spectrin beta chain, non-erythrocytic 4 isoform X1 [K06115]
Pdlim5 (114681716): PDZ and LIM domain protein 5 isoform X1 [K19867]
Itga7 (114681739): integrin alpha-7 isoform X9 [K06583]
Lmod3 (114681812): LOW QUALITY PROTEIN: leiomodin-3 [K22030]
Myl9 (114681851): myosin regulatory light polypeptide 9 [K12755]
114682147: LOW QUALITY PROTEIN: thrombospondin-4 [K04659]
Sun1 (114682230): SUN domain-containing protein 1 isoform X4 [K19347]
Ank2 (114682333): ankyrin-2 isoform X14 [K09255]
Acta1 (114682477): actin, alpha skeletal muscle [K10354]
Itga9 (114682499): integrin alpha-9 [K06585]
Comp (114682847): LOW QUALITY PROTEIN: cartilage oligomeric matrix protein [K04659]
Obscn (114682976): LOW QUALITY PROTEIN: obscurin [K17531; EC 2.7.11.1]
Tmod4 (114683204): tropomodulin-4 [K10370]
Sntb2 (114683427): beta-2-syntrophin [K24064]
Fbn1 (114683899): fibrillin-1 isoform X1 [K06825]
Daam1 (114683949): disheveled-associated activator of morphogenesis 1 isoform X1 [K04512]
Myh11 (114683994): myosin-11 [K10352]
Eno1 (114684023): alpha-enolase isoform X4 [K01689; EC 4.2.1.11]
114684256: actin, cytoplasmic 2-like [K05692]
Myh14 (114684334): myosin-14 isoform X1 [K10352]
Lbr (114684425): delta(14)-sterol reductase LBR isoform X1 [K19532; EC 1.3.1.70]
Syne3 (114684839): LOW QUALITY PROTEIN: nesprin-3 [K21761]
Sgcb (114684973): beta-sarcoglycan [K12566]
Actn2 (114685084): alpha-actinin-2 [K21073]
Nid1 (114685164): nidogen-1 [K06826]
Myom2 (114685234): LOW QUALITY PROTEIN: myomesin-2 [K24495]
Atp1a3 (114685348): sodium/potassium-transporting ATPase subunit alpha-3 isoform X1 [K01539; EC 7.2.2.13]
114685641: Delta14-sterol reductase (lamin-B receptor) [K19532; EC 1.3.1.70]
114685849: tropomyosin 4 [K10375]
Fbn3 (114686065): LOW QUALITY PROTEIN: fibrillin-3 [K23342]
Eno3 (114686341): beta-enolase isoform X1 [K01689; EC 4.2.1.11]
Col11a2 (114686358): collagen alpha-2(XI) chain isoform X2 [K19721]
Nid2 (114686594): nidogen-2 [K06826]
Jup (114687697): junction plakoglobin [K10056]
Lmnb2 (114688304): lamin-B2 isoform X1 [K07611]
114688889: collagen type I alpha [K06236]
Pdlim7 (114689114): PDZ and LIM domain protein 7 isoform X2 [K19867]
Tnni3 (114689156): troponin I, cardiac muscle [K12044]
Tnnt1 (114689158): troponin T, slow skeletal muscle isoform X1 [K10372]
Atp1b1 (114689941): sodium/potassium-transporting ATPase subunit beta-1 [K01540]
Tln2 (114689981): talin-2 [K06271]
Trim55 (114690087): tripartite motif-containing protein 55 isoform X1 [K10654]
Tmod2 (114690299): tropomodulin-2 [K10370]
Tmod3 (114690312): tropomodulin-3 [K10370]
114690517: ankyrin repeat domain-containing protein 23 [K21438]
Fmn2 (114690672): LOW QUALITY PROTEIN: formin-2 [K02184]
Atp1a2 (114690690): sodium/potassium-transporting ATPase subunit alpha-2 [K01539; EC 7.2.2.13]
114690694: sodium/potassium-transporting ATPase subunit alpha-4 [K01539; EC 7.2.2.13]
Ankrd23 (114690773): LOW QUALITY PROTEIN: ankyrin repeat domain-containing protein 23 [K21438]
Fhl2 (114690830): four and a half LIM domains protein 2 [K14380]
Atp1b3 (114690974): sodium/potassium-transporting ATPase subunit beta-3 [K01540]
Tpm1 (114690977): tropomyosin alpha-1 chain isoform X1 [K10373]
Flnc (114691085): LOW QUALITY PROTEIN: filamin-C [K27393]
Thbs2 (114691337): thrombospondin-2 [K04659]
Itga11 (114691660): integrin alpha-11 [K06587]
114691906: myosin heavy chain 1/2/3/4/8/13/7B/15 [K24220]
Sdc1 (114691990): syndecan-1 [K06257]
Col9a1 (114692317): collagen alpha-1(IX) chain isoform X2 [K08131]
Itgb6 (114692435): integrin beta-6 isoform X1 [K06589]
Sdc4 (114692614): syndecan-4 [K16338]
Tnnc2 (114692708): troponin C, skeletal muscle [K12042]
Col1a1 (114692897): collagen alpha-1(I) chain isoform X1 [K06236]
Sgca (114692898): alpha-sarcoglycan [K12565]
Itga3 (114692904): integrin alpha-3 isoform X1 [K06482]
114693127: myosin heavy chain 1/2/3/4/8/13/7B/15 [K24220]
Myh13 (114693128): LOW QUALITY PROTEIN: myosin-13 [K24220]
114693129: myosin heavy chain 1/2/3/4/8/13/7B/15 [K24220]
114693130: myosin heavy chain 1/2/3/4/8/13/7B/15 [K24220]
114693131: myosin heavy chain 1/2/3/4/8/13/7B/15 [K24220]
Myh4 (114693132): LOW QUALITY PROTEIN: myosin-4 [K24220]
Myh10 (114693145): myosin-10 isoform X1 [K10352]
Atp1b2 (114693172): sodium/potassium-transporting ATPase subunit beta-2 [K01540]
Col1a2 (114693444): LOW QUALITY PROTEIN: collagen alpha-2(I) chain [K06236]
Sgce (114693446): epsilon-sarcoglycan isoform X1 [K27061]
Col6a5 (114693506): collagen alpha-5(VI) chain [K06238]
114693565: LOW QUALITY PROTEIN: collagen alpha-4(VI) chain-like [K06238]
Col6a6 (114693566): LOW QUALITY PROTEIN: collagen alpha-6(VI) chain [K06238]
Fn1 (114693605): LOW QUALITY PROTEIN: fibronectin [K05717]
Myl1 (114693616): myosin light chain 1/3, skeletal muscle isoform isoform X1 [K05738]
Eln (114693644): elastin isoform X1 [K14211]
Sgcg (114693822): gamma-sarcoglycan [K12564]
Nebl (114693925): nebulette isoform X1 [K25865]
Vim (114693939): vimentin [K07606]
Itga8 (114693946): LOW QUALITY PROTEIN: integrin alpha-8 [K06584]
Myl7 (114694098): myosin regulatory light chain 2, atrial isoform isoform X1 [K12754]
Plec (114694159): plectin isoform X1 [K10388]
Myh9 (114694213): myosin-9 [K10352]
Sun2 (114694269): SUN domain-containing protein 2 isoform X2 [K19347]
Actg2 (114694406): actin, gamma-enteric smooth muscle [K12315]
Capza2 (114694720): F-actin-capping protein subunit alpha-2 [K10364]
Sntb1 (114694831): beta-1-syntrophin [K24064]
Capza3 (114695063): F-actin-capping protein subunit alpha-3 [K10364]
Col4a2 (114695104): collagen alpha-2(IV) chain isoform X1 [K06237]
Col4a1 (114695105): collagen alpha-1(IV) chain isoform X1 [K06237]
Tnni2 (114695149): troponin I, fast skeletal muscle [K12043]
Tnnt3 (114695156): troponin T, fast skeletal muscle isoform X1 [K12046]
Sgcz (114695158): zeta-sarcoglycan [K27062]
Col5a3 (114695197): LOW QUALITY PROTEIN: collagen alpha-3(V) chain [K19721]
Lmod2 (114695596): leiomodin-2 [K22030]
Csrp2 (114695641): cysteine and glycine-rich protein 2 [K09377]
Myom1 (114696414): myomesin-1 isoform X3 [K24495]
Col4a3 (114696435): collagen alpha-3(IV) chain [K06237]
Col4a4 (114696436): collagen alpha-4(IV) chain [K06237]
Col6a2 (114696517): collagen alpha-2(VI) chain isoform X1 [K06238]
Col6a1 (114696519): collagen alpha-1(VI) chain [K06238]
Itga5 (114696602): integrin alpha-5 [K06484]
Itgb7 (114696632): integrin beta-7 isoform X1 [K06590]
Fmnl3 (114696692): formin-like protein 3 isoform X1 [K23957]
Trim54 (114696758): tripartite motif-containing protein 54 [K10653]
114696996: diaphanous 2 [K05741]
Nrap (114697061): nebulin-related-anchoring protein isoform X4 [K24421]
Myom3 (114697150): myomesin-3 [K24495]
Capzb (114697177): F-actin-capping protein subunit beta isoform X5 [K10365]
Hspg2 (114697205): basement membrane-specific heparan sulfate proteoglycan core protein isoform X1 [K06255]
Fmnl2 (114697215): formin-like protein 2 isoform X4 [K23957]
Actc1 (114697505): actin, alpha cardiac muscle 1 [K12314]
Ampd3 (114697579): AMP deaminase 3 isoform X1 [K01490; EC 3.5.4.6]
Syne2 (114697739): nesprin-2 isoform X9 [K19346]
Zyx (114698012): zyxin isoform X1 [K06273]
Mybph (114698033): LOW QUALITY PROTEIN: myosin-binding protein H [K24494]
Tnni1 (114698050): troponin I, slow skeletal muscle [K10371]
Lmod1 (114698124): leiomodin-1 [K22030]
Csrp1 (114698130): cysteine and glycine-rich protein 1 [K09377]
Tnnt2 (114698133): troponin T, cardiac muscle [K12045]
Col24a1 (114698285): LOW QUALITY PROTEIN: collagen alpha-1(XXIV) chain [K19721]
Col4a5 (114698332): collagen alpha-5(IV) chain isoform X1 [K06237]
Col4a6 (114698334): collagen alpha-6(IV) chain [K06237]
Ank3 (114698533): ankyrin-3 isoform X4 [K09259]
Ampd1 (114698555): AMP deaminase 1 [K01490; EC 3.5.4.6]
Atp1a1 (114698572): sodium/potassium-transporting ATPase subunit alpha-1 [K01539; EC 7.2.2.13]
Lama2 (114698613): laminin subunit alpha-2 isoform X1 [K05637]
Pdlim2 (114698764): PDZ and LIM domain protein 2 [K23353]
Neb (114698963): nebulin isoform X24 [K18267]
Fbln1 (114699197): fibulin-1 isoform X1 [K17307]
Ldb3 (114699330): LIM domain-binding protein 3 isoform X1 [K19867]
C9H10orf71 (114699353): cardiac-enriched FHL2-interacting protein [K28413]
Mybpc3 (114699683): myosin-binding protein C, cardiac-type [K12568]
Diaph3 (114699723): protein diaphanous homolog 3 isoform X1 [K05745]
Mybphl (114699977): myosin-binding protein H-like [K24494]
Ampd2 (114699989): AMP deaminase 2 isoform X1 [K01490; EC 3.5.4.6]
Myoz1 (114700200): myozenin-1 [K26050]
Vcl (114700210): vinculin isoform X1 [K05700]
Pdlim4 (114700392): PDZ and LIM domain protein 4 isoform X1 [K23353]
Csrp3 (114700510): cysteine and glycine-rich protein 3 [K09377]
Mybpc1 (114700626): myosin-binding protein C, slow-type isoform X4 [K12557]
Col6a3 (114700691): collagen alpha-3(VI) chain isoform X1 [K06238]
Ttn (114700805): LOW QUALITY PROTEIN: titin [K12567; EC 2.7.11.1]
Itgb8 (114701036): integrin beta-8 [K06591]
Mypn (114701129): myopalladin [K22028]
Pdlim3 (114701171): PDZ and LIM domain protein 3 isoform X1 [K23353]
Dcn (114701202): decorin [K04660]
114701262: LOW QUALITY PROTEIN: myomesin-2 [K24495]
Myoz2 (114701380): myozenin-2 [K26050]
Synpo2 (114701381): synaptopodin-2 isoform X1 [K24066]
Myot (114701609): myotilin isoform X1 [K19875]
Dmd (114701667): dystrophin isoform X2 [K10366]
Xirp2 (114701817): LOW QUALITY PROTEIN: xin actin-binding repeat-containing protein 2 [K27381]
Daam2 (114702169): disheveled-associated activator of morphogenesis 2 isoform X1 [K04512]
Itga2b (114702233): LOW QUALITY PROTEIN: integrin alpha-IIb [K06476]
Fmnl1 (114702260): LOW QUALITY PROTEIN: formin-like protein 1 [K23957]
Myl4 (114702283): myosin light chain 4 [K12750]
Itgb3 (114702284): integrin beta-3 [K06493]
Tmod1 (114702361): tropomodulin-1 isoform X1 [K10370]
Ankrd1 (114702431): ankyrin repeat domain-containing protein 1 [K21433]
Sptan1 (114702748): spectrin alpha chain, non-erythrocytic 1 isoform X1 [K06114]
Col5a1 (114702792): collagen alpha-1(V) chain isoform X1 [K19721]
114703003: four and a half LIM domains protein 1-like [K14365]
Itga2 (114703016): LOW QUALITY PROTEIN: integrin alpha-2 [K06481]
Inf2 (114703048): LOW QUALITY PROTEIN: inverted formin-2 [K23958]
Tln1 (114703205): LOW QUALITY PROTEIN: talin-1 [K06271]
Tpm2 (114703209): tropomyosin beta chain isoform X4 [K10374]
Itgav (114703598): integrin alpha-V isoform X1 [K06487]
Itga4 (114703730): integrin alpha-4 [K06483]
Itga1 (114703745): integrin alpha-1 [K06480]
Lama1 (114704074): LOW QUALITY PROTEIN: laminin subunit alpha-1 [K05637]
Col9a3 (114704195): collagen alpha-3(IX) chain isoform X1 [K08131]
Fhl3 (114704307): four and a half LIM domains protein 3 isoform X2 [K24414]
Myl11 (114704363): myosin regulatory light chain 2, skeletal muscle isoform [K12758]
Itga6 (114704479): LOW QUALITY PROTEIN: integrin alpha-6 [K06485]
114704572: myosin regulatory light chain 2 [K10351]
Itgb5 (114704849): LOW QUALITY PROTEIN: integrin beta-5 [K06588]
Col9a2 (114704920): collagen alpha-2(IX) chain isoform X1 [K08131]
114704984: desmocollin-2 isoform X1 [K07601]
Dsg2 (114704985): desmoglein-2 [K07597]
Dag1 (114705218): dystroglycan [K06265]
Myl3 (114705242): myosin light chain 3 [K12749]
Col5a2 (114705247): collagen alpha-2(V) chain [K19721]
Col3a1 (114705256): collagen alpha-1(III) chain [K19720]
Actb (114705499): actin, cytoplasmic 1 [K05692]
Sdc3 (114705641): syndecan-3 isoform X1 [K16337]
Dtna (114705682): dystrobrevin alpha isoform X3 [K26998]
Itgb1 (114705780): integrin beta-1 isoform X1 [K05719]
Thbs1 (114705915): LOW QUALITY PROTEIN: thrombospondin-1 [K16857]
Trim63 (114705994): E3 ubiquitin-protein ligase TRIM63 [K10655; EC 2.3.2.27]
Bgn (114706244): biglycan [K08118]
Emd (114706254): emerin [K12569]
Sgcd (114706377): delta-sarcoglycan [K12563]
Snta1 (114706518): alpha-1-syntrophin [K24063]
Myh7b (114706548): myosin-7B isoform X1 [K24220]
Pdlim1 (114706864): LOW QUALITY PROTEIN: PDZ and LIM domain protein 1 [K23353]
Ankrd2 (114706888): ankyrin repeat domain-containing protein 2 [K21434]
Tcap (114706908): telethonin [K19879]
Itgb4 (114707063): integrin beta-4 isoform X2 [K06525]
Fhl1 (114707228): four and a half LIM domains protein 1 isoform X1 [K14365]
Capza1 (114707267): F-actin-capping protein subunit alpha-1 [K10364]
Myoz3 (114707410): myozenin-3 isoform X2 [K26050]
114707476: nesprin-1 [K19326]
Tpm3 (114707877): tropomyosin alpha-3 chain isoform X12 [K09290]
Thbs3 (114707893): LOW QUALITY PROTEIN: thrombospondin-3 [K04659]
Tnnc1 (114708193): troponin C, slow skeletal and cardiac muscles [K05865]
Agrn (114708267): agrin isoform X1 [K06254]
Sptbn1 (114708321): spectrin beta chain, non-erythrocytic 1 isoform X1 [K06115]
Lmnb1 (114708371): LOW QUALITY PROTEIN: lamin-B1 [K07611]
Fbn2 (114708372): LOW QUALITY PROTEIN: fibrillin-2 [K23342]
Sspn (114708394): sarcospan isoform X1 [K22194]
114708409: LOW QUALITY PROTEIN: alpha-enolase-like [K01689; EC 4.2.1.11]
114708688: myosin heavy chain 6/7 [K17751]
114708693: myosin heavy chain 6/7 [K17751]
Eno2 (114708791): gamma-enolase [K01689; EC 4.2.1.11]
Col27a1 (114709034): LOW QUALITY PROTEIN: collagen alpha-1(XXVII) chain [K19721]
Sptbn2 (114709123): spectrin beta chain, non-erythrocytic 2 isoform X2 [K23932]
Actn3 (114709152): alpha-actinin-3 [K21073]
Thbs4 (114709186): LOW QUALITY PROTEIN: thrombospondin-4 [K04659]
Des (114709309): desmin [K07610]
Tpm4 (114709571): tropomyosin alpha-4 chain isoform X2 [K10375]
Atp1b4 (114709764): protein ATP1B4 isoform X1 [K01540]
Sdc2 (114709801): syndecan-2 [K16336]
Ckm (114709878): creatine kinase M-type [K27382; EC 2.7.3.2]
Pkp2 (114710536): plakophilin-2 [K12642]
Dsp (114710563): desmoplakin isoform X1 [K10381]
Col11a1 (114711011): collagen alpha-1(XI) chain isoform X1 [K19721]
119086849: nesprin-1 [K19326]

## Related pathways
ECM-receptor interaction; Motor proteins
